Fatty acid beta-oxidation in Nocardioides aurantiacus

Class: Lipid metabolism. Proteins placed by automatic annotation (unreviewed entries).

Member: 3-hydroxyacyl-CoA dehydrogenase (EC 1.1.1.35). Genes: EDD33_3731 (A0A3N2CZ63)
  a (3S)-3-hydroxyacyl-CoA + NAD(+) = a 3-oxoacyl-CoA + NADH + H(+) [RHEA:22432]
